A KEGG organism pathway
Organism: Paucimonas lemoignei (Prokaryotes > Bacteria > Betaproteobacteria > Paucimonas)
The steps and any description are KEGG's general ones. This genome's genes are matched to them by orthology.

Reactions
UDP-N-acetyl-alpha-D-glucosamine => UDP-N-acetyl-3-(1-carboxyvinyl)-D-glucosamine. Phosphoenolpyruvate + UDP-N-acetyl-alpha-D-glucosamine <=> UDP-N-acetyl-3-(1-carboxyvinyl)-D-glucosamine + Orthophosphate (R00660, EC 2.5.1.7). Catalysed by UDP-N-acetylglucosamine 1-carboxyvinyltransferase: murA (NCTC10937_01036).
UDP-N-acetyl-3-(1-carboxyvinyl)-D-glucosamine => UDP-N-acetylmuramate. UDP-N-acetylmuramate + NAD+ <=> UDP-N-acetyl-3-(1-carboxyvinyl)-D-glucosamine + NADH + H+ (R03191, EC 1.3.1.98). Catalysed by UDP-N-acetylmuramate dehydrogenase: murB (NCTC10937_01697).
UDP-N-acetylmuramate => UDP-N-acetylmuramoyl-L-alanine. ATP + UDP-N-acetylmuramate + L-Alanine <=> ADP + Orthophosphate + UDP-N-acetylmuramoyl-L-alanine (R03193, EC 6.3.2.8). Catalysed by UDP-N-acetylmuramate--alanine ligase: murC (NCTC10937_01078).
UDP-N-acetylmuramoyl-L-alanine => UDP-N-acetylmuramoyl-L-alanyl-D-glutamate. ATP + UDP-N-acetylmuramoyl-L-alanine + D-Glutamate <=> ADP + Orthophosphate + UDP-N-acetylmuramoyl-L-alanyl-D-glutamate (R02783, EC 6.3.2.9). Catalysed by UDP-N-acetylmuramoylalanine--D-glutamate ligase: murD (NCTC10937_01075).
UDP-N-acetylmuramoyl-L-alanyl-gamma-D-glutamyl-L-lysine + D-Alanyl-D-alanine => UDPMurNAc(oyl-L-Ala-D-gamma-Glu-L-Lys-D-Ala-D-Ala). ATP + UDP-N-acetylmuramoyl-L-alanyl-gamma-D-glutamyl-L-lysine + D-Alanyl-D-alanine <=> ADP + Orthophosphate + UDPMurNAc(oyl-L-Ala-D-gamma-Glu-L-Lys-D-Ala-D-Ala) (R04573, EC 6.3.2.10). Catalysed by UDP-N-acetylmuramoyl-tripeptide--D-alanyl-D-alanine ligase: murF (NCTC10937_01073).
UDPMurNAc(oyl-L-Ala-D-gamma-Glu-L-Lys-D-Ala-D-Ala) + di-trans,poly-cis-Undecaprenyl phosphate => MurAc(oyl-L-Ala-D-gamma-Glu-L-Lys-D-Ala-D-Ala)-diphospho-undecaprenol. UDPMurNAc(oyl-L-Ala-D-gamma-Glu-L-Lys-D-Ala-D-Ala) + di-trans,poly-cis-Undecaprenyl phosphate <=> UMP + MurAc(oyl-L-Ala-D-gamma-Glu-L-Lys-D-Ala-D-Ala)-diphospho-undecaprenol (R05629, EC 2.7.8.13). Catalysed by phospho-N-acetylmuramoyl-pentapeptide-transferase: mraY (NCTC10937_01074).
MurAc(oyl-L-Ala-D-gamma-Glu-L-Lys-D-Ala-D-Ala)-diphospho-undecaprenol => Undecaprenyl-diphospho-N-acetylmuramoyl-(N-acetylglucosamine)-L-alanyl-gamma-D-glutamyl-L-lysyl-D-alanyl-D-alanine. MurAc(oyl-L-Ala-D-gamma-Glu-L-Lys-D-Ala-D-Ala)-diphospho-undecaprenol + UDP-N-acetyl-alpha-D-glucosamine <=> Undecaprenyl-diphospho-N-acetylmuramoyl-(N-acetylglucosamine)-L-alanyl-gamma-D-glutamyl-L-lysyl-D-alanyl-D-alanine + UDP (R05662, EC 2.4.1.227). Catalysed by UDP-N-acetylglucosamine--N-acetylmuramyl-(pentapeptide) pyrophosphoryl-undecaprenol N-acetylglucosamine transferase: murG (NCTC10937_01077).
UDP-N-acetylmuramoyl-L-alanyl-D-glutamate => UDP-N-acetylmuramoyl-L-alanyl-gamma-D-glutamyl-meso-2,6-diaminopimelate. ATP + UDP-N-acetylmuramoyl-L-alanyl-D-glutamate + meso-2,6-Diaminoheptanedioate <=> ADP + Orthophosphate + UDP-N-acetylmuramoyl-L-alanyl-gamma-D-glutamyl-meso-2,6-diaminopimelate (R02788, EC 6.3.2.13). Catalysed by UDP-N-acetylmuramoyl-L-alanyl-D-glutamate--2,6-diaminopimelate ligase: murE (NCTC10937_01072).
UDP-N-acetylmuramoyl-L-alanyl-gamma-D-glutamyl-meso-2,6-diaminopimelate + D-Alanyl-D-alanine => UDP-N-acetylmuramoyl-L-alanyl-D-glutamyl-6-carboxy-L-lysyl-D-alanyl-D-alanine. ATP + UDP-N-acetylmuramoyl-L-alanyl-gamma-D-glutamyl-meso-2,6-diaminopimelate + D-Alanyl-D-alanine <=> ADP + Orthophosphate + UDP-N-acetylmuramoyl-L-alanyl-D-glutamyl-6-carboxy-L-lysyl-D-alanyl-D-alanine (R04617, EC 6.3.2.10). Catalysed by UDP-N-acetylmuramoyl-tripeptide--D-alanyl-D-alanine ligase: murF.
UDP-N-acetylmuramoyl-L-alanyl-D-glutamyl-6-carboxy-L-lysyl-D-alanyl-D-alanine + di-trans,poly-cis-Undecaprenyl phosphate => Undecaprenyl-diphospho-N-acetylmuramoyl-L-alanyl-D-glutamyl-meso-2,6-diaminopimeloyl-D-alanyl-D-alanine. UDP-N-acetylmuramoyl-L-alanyl-D-glutamyl-6-carboxy-L-lysyl-D-alanyl-D-alanine + di-trans,poly-cis-Undecaprenyl phosphate <=> UMP + Undecaprenyl-diphospho-N-acetylmuramoyl-L-alanyl-D-glutamyl-meso-2,6-diaminopimeloyl-D-alanyl-D-alanine (R05630, EC 2.7.8.13). Catalysed by phospho-N-acetylmuramoyl-pentapeptide-transferase: mraY.
Undecaprenyl-diphospho-N-acetylmuramoyl-L-alanyl-D-glutamyl-meso-2,6-diaminopimeloyl-D-alanyl-D-alanine => Undecaprenyl-diphospho-N-acetylmuramoyl-(N-acetylglucosamine)-L-alanyl-D-glutamyl-meso-2,6-diaminopimeloyl-D-alanyl-D-alanine. Undecaprenyl-diphospho-N-acetylmuramoyl-L-alanyl-D-glutamyl-meso-2,6-diaminopimeloyl-D-alanyl-D-alanine + UDP-N-acetyl-alpha-D-glucosamine <=> Undecaprenyl-diphospho-N-acetylmuramoyl-(N-acetylglucosamine)-L-alanyl-D-glutamyl-meso-2,6-diaminopimeloyl-D-alanyl-D-alanine + UDP (R05032, EC 2.4.1.227). Catalysed by UDP-N-acetylglucosamine--N-acetylmuramyl-(pentapeptide) pyrophosphoryl-undecaprenol N-acetylglucosamine transferase: murG.
UDP-N-acetyl-3-(1-carboxyvinyl)-D-glucosamine => UDP-N-acetylmuramate. UDP-N-acetylmuramate + NADP+ <=> UDP-N-acetyl-3-(1-carboxyvinyl)-D-glucosamine + NADPH + H+ (R03192, EC 1.3.1.98). Catalysed by UDP-N-acetylmuramate dehydrogenase: murB.
D-Alanine <=> D-Alanyl-D-alanine. ATP + 2 D-Alanine <=> ADP + Orthophosphate + D-Alanyl-D-alanine (R01150, EC 6.3.2.4). Catalysed by D-alanine-D-alanine ligase: ddl_1 (NCTC10937_01079), ddl_2 (NCTC10937_01150).
trans,trans-Farnesyl diphosphate => di-trans,poly-cis-Undecaprenyl diphosphate. trans,trans-Farnesyl diphosphate + 8 Isopentenyl diphosphate <=> di-trans,poly-cis-Undecaprenyl diphosphate + 8 Diphosphate (R06447, EC 2.5.1.31). Catalysed by undecaprenyl diphosphate synthase: uppS (NCTC10937_01471).
di-trans,poly-cis-Undecaprenyl diphosphate => di-trans,poly-cis-Undecaprenyl phosphate. di-trans,poly-cis-Undecaprenyl diphosphate + H2O <=> di-trans,poly-cis-Undecaprenyl phosphate + Orthophosphate (R05627, EC 3.6.1.27). Catalysed by undecaprenyl-diphosphatase: uppP (NCTC10937_02537).

Other genes on the map
ftsI (NCTC10937_01071): peptidoglycan glycosyltransferase [K03587; EC 3.4.16.4]
ftsW (NCTC10937_01076): peptidoglycan glycosyltransferase [K03588; EC 2.4.99.28]
mtgA (NCTC10937_00355): monofunctional biosynthetic peptidoglycan transglycosylase [K03814; EC 2.4.99.28]
mrcB (NCTC10937_04481): peptidoglycan glycosyltransferase [K05365; EC 2.4.99.28, 3.4.16.4]
mrcA (NCTC10937_00603): peptidoglycan glycosyltransferase [K05366; EC 2.4.99.28, 3.4.16.4]
ponA (NCTC10937_00865): penicillin-binding protein 1C [K05367; EC 2.4.99.28]
penA_1 (NCTC10937_02333): peptidoglycan glycosyltransferase [K05515; EC 3.4.16.4]
penA_2 (NCTC10937_04786): peptidoglycan glycosyltransferase [K05515; EC 3.4.16.4]
mrdB (NCTC10937_04785): peptidoglycan glycosyltransferase [K05837; EC 2.4.99.28]
dacA (NCTC10937_01295): serine-type D-Ala-D-Ala carboxypeptidase [K07258; EC 3.4.16.4]
dacC (NCTC10937_04782): Serine-type D-Ala-D-Ala carboxypeptidase [K07258; EC 3.4.16.4]
dac (NCTC10937_02055): peptidase S13, D-Ala-D-Ala carboxypeptidase C [K07259; EC 3.4.16.4, 3.4.21.-]

Name of this pathway: Peptidoglycan biosynthesis - Paucimonas lemoignei
KEGG pathway plg00550
Class: Metabolism > Glycan biosynthesis and metabolism
